Acetoin degradation in Microbispora rosea

Class: Ketone degradation. Proteins placed by automatic annotation (unreviewed entries).

Other members. Genes: SAMN05421833_12660 (A0A1N7G5V5)
